AGORA2 Bacteroides uniformis ERR1204038: Transport, periplasmatic (part 2 of 2)
Organism: Bacteroides uniformis ERR1204038
284 reactions.

145. Isovalerate transport via proton symport, periplasmatic (ISOVALt2rpp)
   H+ [periplasm] + Isovalerate, 3-Methylbutanoate [periplasm] <-> H+ [cytosol] + Isovalerate, 3-Methylbutanoate [cytosol]

146. Kestopentaose (4 fru, 1 glc inulin-type fructo-oligosaccharide) diffusion extracellular to periplasm (KESTOPTtex)
   Kestopentaose (4 fru, 1 glc inulin-type fructo-oligosaccharide) [extracellular space] <-> Kestopentaose (4 fru, 1 glc inulin-type fructo-oligosaccharide) [periplasm]

147. Kestotetraose (3 fru, 1 glc inulin-type fructo-oligosaccharide) diffusion extracellular to periplasm (KESTOTTRtex)
   Kestotetraose (3 fru, 1 glc inulin-type fructo-oligosaccharide) [extracellular space] <-> Kestotetraose (3 fru, 1 glc inulin-type fructo-oligosaccharide) [periplasm]

148. Kestose (2 fru, 1 glc inulin-type fructo-oligosaccharide) diffusion extracellular to periplasm (KESTOtex)
   Kestose (2 fru, 1 glc inulin-type fructo-oligosaccharide) [extracellular space] <-> Kestose (2 fru, 1 glc inulin-type fructo-oligosaccharide) [periplasm]

149. potassium diffusion extracellular to periplasm (Ktex)
   potassium [extracellular space] <-> potassium [periplasm]

150. potassium transport via uniport reversible (facilitated diffusion), periplasmatic (Kt1rpp)
   potassium [periplasm] <-> potassium [cytosol]

151. potassium proton antiporter irreversible, periplasmatic (Kt3pp)
   H+ [periplasm] + potassium [cytosol] -> H+ [cytosol] + potassium [periplasm]

152. D-lactate diffusion extracellular to periplasm (LAC_Dtex)
   D-lactate [extracellular space] <-> D-lactate [periplasm]

153. D-Lactate Transport via Proton Symport, periplasmatic (D_LACt2pp)
   H+ [periplasm] + D-lactate [periplasm] <-> H+ [cytosol] + D-lactate [cytosol]

154. L-lactate diffusion extracellular to periplasm (LAC_Ltex)
   L-lactate [extracellular space] <-> L-lactate [periplasm]

155. L-lactate reversible transport via proton symport irreversible, periplasmatic (L_LACt2pp)
   H+ [periplasm] + L-lactate [periplasm] -> H+ [cytosol] + L-lactate [cytosol]

156. Lactose diffusion extracellular to periplasm (LCTStex)
   Lactose [extracellular space] <-> Lactose [periplasm]

157. lactose transport via ABC system (import), periplasmatic (LCTSabcpp)
   ATP [cytosol] + H2O [cytosol] + Lactose [periplasm] -> ADP [cytosol] + H+ [cytosol] + Lactose [cytosol] + phosphate [cytosol]

158. L-leucine diffusion extracellular to periplasm (LEU_Ltex)
   L-leucine [extracellular space] <-> L-leucine [periplasm]

159. L-leucine reversible transport via proton symport, periplasmatic (LEUt2rpp)
   H+ [periplasm] + L-leucine [periplasm] <-> H+ [cytosol] + L-leucine [cytosol]

160. Lichenin from Icelandic moss diffusion extracellular to periplasm (LICHNtex)
   Lichenin from Icelandic moss [extracellular space] <-> Lichenin from Icelandic moss [periplasm]

161. Laminaribiose diffusion extracellular to periplasm (LMN2tex)
   Laminaribiose [extracellular space] <-> Laminaribiose [periplasm]

162. laminarin (n=30 repeat units, beta -1,3 glc) diffusion extracellular to periplasm (LMN30tex)
   laminarin (n=30 repeat units, beta -1,3 glc) [extracellular space] <-> laminarin (n=30 repeat units, beta -1,3 glc) [periplasm]

163. L-lysine diffusion extracellular to periplasm (LYS_Ltex)
   L-lysine [extracellular space] <-> L-lysine [periplasm]

164. L-lysine transport out via proton antiport reversible, periplasmatic (LYSt3rpp)
   H+ [periplasm] + L-lysine [cytosol] <-> H+ [cytosol] + L-lysine [periplasm]

165. maltotriose diffusion extracellular to periplasm (MALTTRtex)
   maltotriose [extracellular space] <-> maltotriose [periplasm]

166. Maltotriose transport via ABC system, periplasmatic (MALTTRabcpp), EC 3.6.3
   ATP [cytosol] + H2O [cytosol] + maltotriose [periplasm] -> ADP [cytosol] + H+ [cytosol] + maltotriose [cytosol] + phosphate [cytosol]

167. Maltose diffusion extracellular to periplasm (MALTtex)
   Maltose [extracellular space] <-> Maltose [periplasm]

168. maltose transport via ABC system, periplasmatic (MALTabcpp), EC 3.6.3.19
   ATP [cytosol] + H2O [cytosol] + Maltose [periplasm] -> ADP [cytosol] + H+ [cytosol] + Maltose [cytosol] + phosphate [cytosol]

169. mannotriose (beta-1,4) diffusion extracellular to periplasm (MANTRtex)
   mannotriose (beta-1,4) [extracellular space] <-> mannotriose (beta-1,4) [periplasm]

170. mannotriose transport via ABC transporter, periplasmatic (MANTRabcpp)
   ATP [cytosol] + H2O [cytosol] + mannotriose (beta-1,4) [periplasm] -> ADP [cytosol] + H+ [cytosol] + mannotriose (beta-1,4) [cytosol] + phosphate [cytosol]

171. D-Mannose diffusion extracellular to periplasm (MANtex)
   D-Mannose [extracellular space] <-> D-Mannose [periplasm]

172. mannose transport via ABC transporter, periplasmatic (MANabcpp)
   ATP [cytosol] + H2O [cytosol] + D-Mannose [periplasm] -> ADP [cytosol] + H+ [cytosol] + D-Mannose [cytosol] + phosphate [cytosol]

173. Melibiose diffusion extracellular to periplasm (MELIBtex)
   Melibiose [extracellular space] <-> Melibiose [periplasm]

174. melibiose transport via ABC system (import), periplasmatic (MELIBabcpp)
   ATP [cytosol] + H2O [cytosol] + Melibiose [periplasm] -> ADP [cytosol] + H+ [cytosol] + Melibiose [cytosol] + phosphate [cytosol]

175. methanol diffusion extracellular to periplasm (MEOHtex)
   methanol [extracellular space] <-> methanol [periplasm]

176. Methanol Diffusion, periplasmatic (MEOHt2pp)
   methanol [periplasm] <-> methanol [cytosol]

177. L-methionine diffusion extracellular to periplasm (MET_Ltex)
   L-methionine [extracellular space] <-> L-methionine [periplasm]

178. L-methionine reversible transport via proton symport, periplasmatic (METt2rpp)
   H+ [periplasm] + L-methionine [periplasm] <-> H+ [cytosol] + L-methionine [cytosol]

179. magnesium diffusion extracellular to periplasm (MG2tex)
   magnesium [extracellular space] <-> magnesium [periplasm]

180. magnesium transport via ABC system, periplasmatic (MG2abcpp)
   ATP [cytosol] + H2O [cytosol] + magnesium [periplasm] -> ADP [cytosol] + H+ [cytosol] + magnesium [cytosol] + phosphate [cytosol]

181. Menaquinone Secretion/ Uptake (Menaquinone 8), periplasmatic (MK8tpp)
   Menaquinone 8 [cytosol] <-> Menaquinone 8 [periplasm]

182. Menaquinone 8 diffusion extracellular to periplasm (MQN8tex)
   Menaquinone 8 [extracellular space] <-> Menaquinone 8 [periplasm]

183. Mn2+ diffusion extracellular to periplasm (MN2tex)
   Mn2+ [extracellular space] <-> Mn2+ [periplasm]

184. manganese transport in via proton symport, periplasmatic (MNt2pp)
   H+ [periplasm] + Mn2+ [periplasm] -> H+ [cytosol] + Mn2+ [cytosol]

185. Menaquinone 7 diffusion extracellular to periplasm (MQN7tex)
   Menaquinone 7 [extracellular space] <-> Menaquinone 7 [periplasm]

186. Menaquinone secretion (menaquinone 7), periplasmatic (MK7tepp)
   Menaquinone 7 [periplasm] -> Menaquinone 7 [cytosol]

187. Sodium diffusion extracellular to periplasm (NA1tex)
   Sodium [extracellular space] <-> Sodium [periplasm]

188. Nicotinic acid transport by proton symport reversible, periplasmatic (NACt2rpp)
   H+ [cytosol] + Nicotinate [cytosol] <-> H+ [periplasm] + Nicotinate [periplasm]

189. Nicotinate diffusion extracellular to periplasm (NACtex)
   Nicotinate [extracellular space] <-> Nicotinate [periplasm]

190. Sodium Proton Antiporter (H:Na Is 1:1), periplasmatic (NAt3_1pp)
   H+ [periplasm] + Sodium [cytosol] <-> H+ [cytosol] + Sodium [periplasm]

191. Nicotinamide transport by proton symport reversible, periplasmatic (NCAMt2rpp)
   H+ [cytosol] + Nicotinamide [cytosol] <-> H+ [periplasm] + Nicotinamide [periplasm]

192. Nicotinamide diffusion extracellular to periplasm (NCAMtex)
   Nicotinamide [extracellular space] <-> Nicotinamide [periplasm]

193. Transport of Ammonium ion, periplasmatic (NH4tbpp)
   Ammonium [periplasm] <-> Ammonium [cytosol]

194. Ammonium diffusion extracellular to periplasm (NH4tex)
   Ammonium [extracellular space] <-> Ammonium [periplasm]

195. Nitrate diffusion extracellular to periplasm (NO3tex)
   Nitrate [extracellular space] <-> Nitrate [periplasm]

196. nitrate transport via ABC system, periplasmatic (NO3abcpp), EC 3.6.3.26
   ATP [cytosol] + H2O [cytosol] + Nitrate [periplasm] -> ADP [cytosol] + H+ [cytosol] + Nitrate [cytosol] + phosphate [cytosol]

197. O2 transport in via diffusion, periplasmatic (O2t5ipp)
   O2 [periplasm] -> O2 [cytosol]

198. O2 diffusion extracellular to periplasm (O2tex)
   O2 [extracellular space] <-> O2 [periplasm]

199. Ornithine diffusion extracellular to periplasm (ORNtex)
   Ornithine [extracellular space] <-> Ornithine [periplasm]

200. orntithine reversible transport in via proton symport, periplasmatic (ORNt2rpp)
   H+ [periplasm] + Ornithine [periplasm] <-> H+ [cytosol] + Ornithine [cytosol]

201. Orotate Transporter, periplasmatic (OROtepp)
   H+ [periplasm] + Orotate [periplasm] -> H+ [cytosol] + Orotate [cytosol]

202. phenylacetate diffusion extracellular to periplasm (PACtex)
   phenylacetate [extracellular space] <-> phenylacetate [periplasm]

203. phenylacetate transport in via proton symporter, periplasmatic (PACt2rpp)
   H+ [periplasm] + phenylacetate [periplasm] <-> H+ [cytosol] + phenylacetate [cytosol]

204. Lead diffusion extracellular to periplasm (PBtex)
   Lead [extracellular space] <-> Lead [periplasm]

205. Lead (Pb+2) ABC transporter, periplasmatic (PBtpp)
   ATP [cytosol] + H2O [cytosol] + Lead [cytosol] -> ADP [cytosol] + H+ [cytosol] + Lead [periplasm] + phosphate [cytosol]

206. Protoheme diffusion extracellular to periplasm (PHEMEtex)
   Protoheme [extracellular space] <-> Protoheme [periplasm]

207. Heme transport via ABC system, periplasmatic (HEMEtipp)
   ATP [cytosol] + H2O [cytosol] + Protoheme [periplasm] -> ADP [cytosol] + H+ [cytosol] + Protoheme [cytosol] + phosphate [cytosol]

208. L-phenylalanine diffusion extracellular to periplasm (PHE_Ltex)
   L-phenylalanine [extracellular space] <-> L-phenylalanine [periplasm]

209. L-phenylalanine reversible transport via proton symport, periplasmatic (PHEt2rpp)
   H+ [periplasm] + L-phenylalanine [periplasm] <-> H+ [cytosol] + L-phenylalanine [cytosol]

210. phosphate transport via ABC system, periplasmatic (PIabcpp)
   ATP [cytosol] + H2O [cytosol] + phosphate [periplasm] -> ADP [cytosol] + H+ [cytosol] + 2 phosphate [cytosol]

211. PIt6b irreversible, periplasmatic (PIt6bipp)
   H+ [periplasm] + phosphate [periplasm] -> H+ [cytosol] + phosphate [cytosol]

212. PIt7ir, periplasmatic (PIt7irpp)
   3 Sodium [periplasm] + phosphate [periplasm] -> 3 Sodium [cytosol] + phosphate [cytosol]

213. hydrogenphosphate diffusion extracellular to periplasm (PItex)
   phosphate [extracellular space] <-> phosphate [periplasm]

214. (R)-Pantothenate diffusion extracellular to periplasm (PNTO_Rtex)
   (R)-Pantothenate [extracellular space] <-> (R)-Pantothenate [periplasm]

215. Pantothenate transport via ECF transporter, periplasmatic (PNTOabcpp)
   ATP [cytosol] + H2O [cytosol] + (R)-Pantothenate [periplasm] -> ADP [cytosol] + H+ [cytosol] + phosphate [cytosol] + (R)-Pantothenate [cytosol]

216. Propionate transport via proton symport reversible, periplasmatic (PPAt2rpp)
   H+ [cytosol] + Propionate [cytosol] <-> H+ [periplasm] + Propionate [periplasm]

217. propionate diffusion extracellular to periplasm (PPAtex)
   Propionate [extracellular space] <-> Propionate [periplasm]

218. Diphosphate export via proton symport, periplasmatic (PPIt2epp)
   H+ [cytosol] + Diphosphate [cytosol] -> H+ [periplasm] + Diphosphate [periplasm]

219. Diphosphate diffusion extracellular to periplasm (PPItex)
   Diphosphate [extracellular space] <-> Diphosphate [periplasm]

220. L-proline diffusion extracellular to periplasm (PRO_Ltex)
   L-proline [extracellular space] <-> L-proline [periplasm]

221. L-Proline Reversible Transport via Proton Symport, periplasmatic (PROt2rpp)
   H+ [periplasm] + L-proline [periplasm] <-> H+ [cytosol] + L-proline [cytosol]

222. D-Psicose diffusion extracellular to periplasm (PSICS_Dtex)
   D-Psicose [extracellular space] <-> D-Psicose [periplasm]

223. D-Psicose transport via ABC system, periplasmatic (PSICSabcpp)
   ATP [cytosol] + H2O [cytosol] + D-Psicose [periplasm] -> ADP [cytosol] + H+ [cytosol] + phosphate [cytosol] + D-Psicose [cytosol]

224. Putrescine diffusion extracellular to periplasm (PTRCtex)
   Putrescine [extracellular space] <-> Putrescine [periplasm]

225. Putrescine-ABC transport, periplasmatic (PTRCabcpp), EC 3.6.3.31
   ATP [cytosol] + H2O [cytosol] + Putrescine [periplasm] -> ADP [cytosol] + H+ [cytosol] + phosphate [cytosol] + Putrescine [cytosol]

226. pullulan (n=1200 repeat units, alpha-1,4 and alph-1,6 bounds) diffusion extracellular to periplasm (PULLULAN1200tex)
   pullulan (n=1200 repeat units, alpha-1,4 and alph-1,6 bounds) [extracellular space] <-> pullulan (n=1200 repeat units, alpha-1,4 and alph-1,6 bounds) [periplasm]

227. Pyridoxamine diffusion extracellular to periplasm (PYDAMtex)
   Pyridoxamine [extracellular space] <-> Pyridoxamine [periplasm]

228. Pyridoxamine transport via ECF transporter, periplasmatic (PYDAMabcpp)
   ATP [cytosol] + H2O [cytosol] + Pyridoxamine [periplasm] -> ADP [cytosol] + H+ [cytosol] + phosphate [cytosol] + Pyridoxamine [cytosol]

229. Pyridoxine diffusion extracellular to periplasm (PYDXNtex)
   Pyridoxine [extracellular space] <-> Pyridoxine [periplasm]

230. Pyridoxine transport via ECF transporter, periplasmatic (PYDXNabcpp)
   ATP [cytosol] + H2O [cytosol] + Pyridoxine [periplasm] -> ADP [cytosol] + H+ [cytosol] + phosphate [cytosol] + Pyridoxine [cytosol]

231. Pyridoxal diffusion extracellular to periplasm (PYDXtex)
   Pyridoxal [extracellular space] <-> Pyridoxal [periplasm]

232. Pyridoxal transport via ECF transporter, periplasmatic (PYDXabcpp)
   ATP [cytosol] + H2O [cytosol] + Pyridoxal [periplasm] -> ADP [cytosol] + H+ [cytosol] + phosphate [cytosol] + Pyridoxal [cytosol]

233. pyruvate diffusion extracellular to periplasm (PYRtex)
   Pyruvate [extracellular space] <-> Pyruvate [periplasm]

234. Raffinose diffusion extracellular to periplasm (RAFFINtex)
   Raffinose [extracellular space] <-> Raffinose [periplasm]

235. raffinose transport via ABC system (import), periplasmatic (RAFFabcpp)
   ATP [cytosol] + H2O [cytosol] + Raffinose [periplasm] -> ADP [cytosol] + H+ [cytosol] + phosphate [cytosol] + Raffinose [cytosol]

236. Riboflavin diffusion extracellular to periplasm (RIBFLVtex)
   Riboflavin [extracellular space] <-> Riboflavin [periplasm]

237. riboflavin transport in via proton symport reversible, periplasmatic (RIBFLVt2rpp)
   H+ [periplasm] + Riboflavin [periplasm] <-> H+ [cytosol] + Riboflavin [cytosol]

238. D-ribose diffusion extracellular to periplasm (RIB_Dtex)
   D-ribose [extracellular space] <-> D-ribose [periplasm]

239. D-ribose transport via ABC system, periplasmatic (RIBabcpp), EC 3.6.3.17
   ATP [cytosol] + H2O [cytosol] + D-ribose [periplasm] -> ADP [cytosol] + H+ [cytosol] + phosphate [cytosol] + D-ribose [cytosol]

240. L-Rhamnose diffusion extracellular to periplasm (RMNtex)
   L-Rhamnose [extracellular space] <-> L-Rhamnose [periplasm]

241. L-rhamnose transport via proton symport, periplasmatic (RMNt2pp)
   H+ [periplasm] + L-Rhamnose [periplasm] <-> H+ [cytosol] + L-Rhamnose [cytosol]

242. L-serine diffusion extracellular to periplasm (SER_Ltex)
   L-serine [extracellular space] <-> L-serine [periplasm]

243. L-serine reversible transport via proton symport, periplasmatic (SERt2rpp)
   H+ [periplasm] + L-serine [periplasm] <-> H+ [cytosol] + L-serine [cytosol]

244. Siroheme diffusion extracellular to periplasm (SHEMEtex)
   Siroheme [extracellular space] <-> Siroheme [periplasm]

245. Siroheme transport via ABC system, periplasmatic (SHEMEabcpp)
   ATP [cytosol] + H2O [cytosol] + Siroheme [periplasm] -> ADP [cytosol] + H+ [cytosol] + phosphate [cytosol] + Siroheme [cytosol]

246. sulfate diffusion extracellular to periplasm (SO4tex)
   sulfate [extracellular space] <-> sulfate [periplasm]

247. sulfate transport in via proton symport, periplasmatic (SO4t2pp)
   H+ [periplasm] + sulfate [periplasm] <-> H+ [cytosol] + sulfate [cytosol]

248. Spermidine diffusion extracellular to periplasm (SPMDtex)
   Spermidine [extracellular space] <-> Spermidine [periplasm]

249. spermidine transport via ABC system, periplasmatic (SPMDabcpp), EC 3.6.3.31
   ATP [cytosol] + H2O [cytosol] + Spermidine [periplasm] -> ADP [cytosol] + H+ [cytosol] + phosphate [cytosol] + Spermidine [cytosol]

250. Stachyose diffusion extracellular to periplasm (STYStex)
   Stachyose [extracellular space] <-> Stachyose [periplasm]

251. stachyose transport via ABC system (import), periplasmatic (STYSabcpp)
   ATP [cytosol] + H2O [cytosol] + Stachyose [periplasm] -> ADP [cytosol] + H+ [cytosol] + phosphate [cytosol] + Stachyose [cytosol]

252. Succinate diffusion extracellular to periplasm (SUCCtex)
   Succinate [extracellular space] <-> Succinate [periplasm]

253. succinate transport via proton symport, periplasmatic (SUCCt2rpp)
   H+ [periplasm] + Succinate [periplasm] <-> H+ [cytosol] + Succinate [cytosol]

254. Sucrose diffusion extracellular to periplasm (SUCRtex)
   Sucrose [extracellular space] <-> Sucrose [periplasm]

255. sucrose transport in via proton symport, periplasmatic (SUCRt2pp)
   H+ [periplasm] + Sucrose [periplasm] -> H+ [cytosol] + Sucrose [cytosol]

256. Thiamin diffusion extracellular to periplasm (THMtex)
   Thiamin [extracellular space] <-> Thiamin [periplasm]

257. thiamine transport via ABC system, periplasmatic (THMabcpp)
   ATP [cytosol] + H2O [cytosol] + Thiamin [periplasm] -> ADP [cytosol] + H+ [cytosol] + phosphate [cytosol] + Thiamin [cytosol]

258. L-threonine diffusion extracellular to periplasm (THR_Ltex)
   L-threonine [extracellular space] <-> L-threonine [periplasm]

259. L-threonine reversible transport via proton symport, periplasmatic (THRt2rpp)
   H+ [periplasm] + L-threonine [periplasm] <-> H+ [cytosol] + L-threonine [cytosol]

260. Thymidine diffusion extracellular to periplasm (THYMDtex)
   Thymidine [extracellular space] <-> Thymidine [periplasm]

261. Thymidine Transport in via Proton Symport Reversible, periplasmatic (THMDt2rpp)
   H+ [periplasm] + Thymidine [periplasm] <-> H+ [cytosol] + Thymidine [cytosol]

262. L-tryptophan diffusion extracellular to periplasm (TRP_Ltex)
   L-tryptophan [extracellular space] <-> L-tryptophan [periplasm]

263. L-tryptophan reversible transport via proton symport, periplasmatic (TRPt2rpp)
   H+ [periplasm] + L-tryptophan [periplasm] <-> H+ [cytosol] + L-tryptophan [cytosol]

264. tetradecanoate (n-C14:0) diffusion extracellular to periplasm (TTDCAtex)
   tetradecanoate (n-C14:0) [extracellular space] <-> tetradecanoate (n-C14:0) [periplasm]

265. Tetradecanoate transport via proton symport, periplasmatic (TTDCAt2pp)
   H+ [periplasm] + tetradecanoate (n-C14:0) [periplasm] -> H+ [cytosol] + tetradecanoate (n-C14:0) [cytosol]

266. Tyr-194 of apo-glycogenin protein (primer for glycogen synthesis) diffusion extracellular to periplasm (TYR_GGNtex)
   Tyr-194 of apo-glycogenin protein (primer for glycogen synthesis) [extracellular space] <-> Tyr-194 of apo-glycogenin protein (primer for glycogen synthesis) [periplasm]

267. L-tyrosine diffusion extracellular to periplasm (TYR_Ltex)
   L-tyrosine [extracellular space] <-> L-tyrosine [periplasm]

268. L-tyrosine reversible transport via proton symport, periplasmatic (TYRt2rpp)
   H+ [periplasm] + L-tyrosine [periplasm] <-> H+ [cytosol] + L-tyrosine [cytosol]

269. uracil diffusion extracellular to periplasm (URAtex)
   uracil [extracellular space] <-> uracil [periplasm]

270. uracil transport in via proton symport, periplasmatic (URAt2pp)
   H+ [periplasm] + uracil [periplasm] -> H+ [cytosol] + uracil [cytosol]

271. Uridine diffusion extracellular to periplasm (URItex)
   Uridine [extracellular space] <-> Uridine [periplasm]

272. Uridine Transport in via Proton Symport Reversible, periplasmatic (URIt2rpp)
   H+ [periplasm] + Uridine [periplasm] <-> H+ [cytosol] + Uridine [cytosol]

273. L-valine diffusion extracellular to periplasm (VAL_Ltex)
   L-valine [extracellular space] <-> L-valine [periplasm]

274. L-valine reversible transport via proton symport, periplasmatic (VALt2rpp)
   H+ [periplasm] + L-valine [periplasm] <-> H+ [cytosol] + L-valine [cytosol]

275. Xanthine diffusion extracellular to periplasm (XANtex)
   Xanthine [extracellular space] <-> Xanthine [periplasm]

276. xanthine transport in via proton symport, periplasmatic (XANt2pp)
   H+ [periplasm] + Xanthine [periplasm] -> H+ [cytosol] + Xanthine [cytosol]

277. Oat spelt xylan, MW 79200 (DOI: 10.1002/masy.200551405) = 528 xyl_D diffusion extracellular to periplasm (XYLANtex)
   Oat spelt xylan [extracellular space] <-> Oat spelt xylan [periplasm]

278. Xyluglucan, PMID:16663672, Fry SC 1989. 600 glc_D, 360 xyl_D, 108 gal, 60 fuc_L, 6 arab_L diffusion extracellular to periplasm (XYLUGLCtex)
   Xyloglucan [extracellular space] <-> Xyloglucan [periplasm]

279. aldehydo-D-xylose diffusion extracellular to periplasm (XYL_Dtex)
   aldehydo-D-xylose [extracellular space] <-> aldehydo-D-xylose [periplasm]

280. D-xylose transport via ABC system, periplasmatic (XYLabcpp)
   ATP [cytosol] + H2O [cytosol] + aldehydo-D-xylose [periplasm] -> ADP [cytosol] + H+ [cytosol] + phosphate [cytosol] + aldehydo-D-xylose [cytosol]

281. D-Xylose Reversible Transport, periplasmatic (XYLtpp)
   aldehydo-D-xylose [periplasm] <-> aldehydo-D-xylose [cytosol]

282. Zinc diffusion extracellular to periplasm (ZN2tex)
   Zinc [extracellular space] <-> Zinc [periplasm]

283. zinc transport via ABC system, periplasmatic (ZNabcpp), EC 3.6.3.5
   ATP [cytosol] + H2O [cytosol] + Zinc [periplasm] -> ADP [cytosol] + H+ [cytosol] + phosphate [cytosol] + Zinc [cytosol]

284. Diffusion, periplasmatic (r0871pp)
   Pyridoxal 5-phosphate [periplasm] <-> Pyridoxal 5-phosphate [cytosol]